LPS core biosynthesis in Cupriavidus agavae

Class: Bacterial outer membrane biogenesis. Proteins placed by automatic annotation (unreviewed entries).

Member: lipid IVA 3-deoxy-D-manno-octulosonic acid transferase (EC 2.4.99.12). Genes: EV147_0348 (A0A4Q7S4J5)
  lipid IVA (E. coli) + CMP-3-deoxy-beta-D-manno-octulosonate = alpha-Kdo-(2->6)-lipid IVA (E. coli) + CMP + H(+) [RHEA:28066]
